Tetrahydrofolate interconversion in Comamonas kerstersii

Class: One-carbon metabolism. Proteins placed by automatic annotation (unreviewed entries).

Member: glycine hydroxymethyltransferase (EC 2.1.2.1). Genes: glyA (AS359_09755, A0A0W7Z119)
  (6R)-5,10-methylene-5,6,7,8-tetrahydrofolate + glycine + H2O = (6S)-5,6,7,8-tetrahydrofolate + L-serine [RHEA:15481]
Member: methylenetetrahydrofolate reductase (NADH) (EC 1.5.1.54); methylenetetrahydrofolate reductase [NAD(P)H] (EC 1.5.1.20). Genes: AS359_03400 (A0A0W7YZY0)
  (6S)-5-methyl-5,6,7,8-tetrahydrofolate + NAD(+) = (6R)-5,10-methylene-5,6,7,8-tetrahydrofolate + NADH + H(+) [RHEA:19821]
Member: methenyltetrahydrofolate cyclohydrolase (EC 3.5.4.9); methylenetetrahydrofolate dehydrogenase (NADP(+)) (EC 1.5.1.5). Genes: folD (AS359_00380, A0A0W7Z4G1)
  (6R)-5,10-methenyltetrahydrofolate + H2O = (6R)-10-formyltetrahydrofolate + H(+) [RHEA:23700]
  (6R)-5,10-methylene-5,6,7,8-tetrahydrofolate + NADP(+) = (6R)-5,10-methenyltetrahydrofolate + NADPH [RHEA:22812]
